# RNA biosynthesis > RNA polymerase II-dependent transcription > transcription co-activation > SAGA complex > HAT histone acetyltransferase module > component ADA2

Organism: Cenchrus purpureus
Source: MapMan bin assignment (PLAZA 5.0)

Genes assigned to this bin (2):
- GWHGAORA019650
- GWHGAORA050906

Identifier: 15.3.4.3.1.2
Parent bin: RNA biosynthesis > RNA polymerase II-dependent transcription > transcription co-activation > SAGA complex > HAT histone acetyltransferase module
